7,8-dihydroneopterin triphosphate biosynthesis in Christiangramia aestuarii

Class: Cofactor biosynthesis. Proteins placed by automatic annotation (unreviewed entries).

Sub-pathway: 7,8-dihydroneopterin triphosphate from GTP
Step 1 of 1: GTP cyclohydrolase I (EC 3.5.4.16). Genes: folE (FLP08_08820, A0A7K1LPG6), folE (FLP08_03245, A0A7M3SY96)
  GTP + H2O = 7,8-dihydroneopterin 3'-triphosphate + formate + H(+) [RHEA:17473]
